Osmoregulated periplasmic glucan (OPG) biosynthesis in Pseudomonas agarici

Class: Glycan metabolism. Proteins placed by automatic annotation (unreviewed entries).

Other members. Genes: mdoD (AWM79_06870, A0A0X1SZ15), opgH (AWM79_14895, A0A0X1T379), opgG (AWM79_14900, A0A0X1T894)
